A KEGG organism pathway
Organism: Mammaliicoccus lentus (Prokaryotes > Bacteria > Bacilli > Mammaliicoccus)
Derived from the reference map by orthology, which does not show that the pathway is active here.

Reactions
- D-Fructose 6-phosphate <=> D-Mannose 6-phosphate. D-Mannose 6-phosphate <=> D-Fructose 6-phosphate (R00772, EC 5.3.1.8). Catalysed by mannose-6-phosphate isomerase: manA (H3V22_05790).
- D-Fructose => D-Fructose 6-phosphate. ATP + D-Fructose <=> ADP + D-Fructose 6-phosphate (R00760, EC 2.7.1.4). Catalysed by fructokinase: H3V22_06515.
- D-Fructose 6-phosphate => D-Fructose 1,6-bisphosphate. ATP + D-Fructose 6-phosphate <=> ADP + D-Fructose 1,6-bisphosphate (R00756, EC 2.7.1.11). Catalysed by 6-phosphofructokinase 1: pfkA (H3V22_03540).
- D-Fructose 1,6-bisphosphate => D-Fructose 6-phosphate. D-Fructose 1,6-bisphosphate + H2O <=> D-Fructose 6-phosphate + Orthophosphate (R00762, EC 3.1.3.11). Catalysed by fructose-1,6-bisphosphatase III: H3V22_07385.
- D-Fructose 1,6-bisphosphate <=> D-Glyceraldehyde 3-phosphate. D-Fructose 1,6-bisphosphate <=> Glycerone phosphate + D-Glyceraldehyde 3-phosphate (R01068, EC 4.1.2.13). Catalysed by fructose-bisphosphate aldolase, class I: H3V22_07745; fructose-bisphosphate aldolase, class II: H3V22_05595, H3V22_07175.
- D-Glyceraldehyde 3-phosphate <=> Glycerone phosphate (R01015, EC 5.3.1.1). Catalysed by triosephosphate isomerase (TIM): H3V22_12525.
- D-Fructose 1-phosphate <=> Glycerone phosphate + D-Glyceraldehyde (R02568, EC 4.1.2.13). Catalysed by fructose-bisphosphate aldolase, class I: H3V22_07745; fructose-bisphosphate aldolase, class II: H3V22_05595, H3V22_07175.
- D-Fructose 1-phosphate => D-Fructose 1,6-bisphosphate. ATP + D-Fructose 1-phosphate <=> ADP + D-Fructose 1,6-bisphosphate (R13203, EC 2.7.1.56). Catalysed by 1-phosphofructokinase: pfkB (H3V22_12120).
- D-Fructose => D-Fructose 1-phosphate. Protein N(pi)-phospho-L-histidine + D-Fructose <=> Protein histidine + D-Fructose 1-phosphate (R03232, EC 2.7.1.202). Catalysed by fructose PTS system EIIBC or EIIC component: H3V22_12125.
- D-Mannose => D-Mannose 6-phosphate. Protein N(pi)-phospho-L-histidine + D-Mannose <=> Protein histidine + D-Mannose 6-phosphate (R02630, EC 2.7.1.191). Catalysed by mannose PTS system EIIA component: H3V22_10900; mannose PTS system EIIC component: H3V22_10890; mannose PTS system EIID component: H3V22_10895; mannose PTS system EIIBCA component: H3V22_08050.
- L-Rhamnose <=> L-Rhamnulose (R02437, EC 5.3.1.14). Catalysed by L-rhamnose isomerase: rhaA (H3V22_11590).
- L-Rhamnulose => L-Rhamnulose 1-phosphate. ATP + L-Rhamnulose <=> ADP + L-Rhamnulose 1-phosphate (R03014, EC 2.7.1.5). Catalysed by rhamnulokinase: H3V22_11585.
- L-Rhamnulose 1-phosphate => (S)-Lactaldehyde + Glycerone phosphate. L-Rhamnulose 1-phosphate <=> Glycerone phosphate + (S)-Lactaldehyde (R02263, EC 4.1.2.19). Catalysed by rhamnulose-1-phosphate aldolase: rhaD (H3V22_11595).
- alpha-D-Glucose <=> D-Fructose (R00878, EC 5.3.1.5). Catalysed by xylose isomerase: xylA (H3V22_08450), xylA (H3V22_08510).
- D-Sorbitol => Sorbitol 6-phosphate. Protein N(pi)-phospho-L-histidine + D-Sorbitol <=> Protein histidine + Sorbitol 6-phosphate (R05820, EC 2.7.1.198). Catalysed by glucitol/sorbitol PTS system EIIA component: H3V22_11470; glucitol/sorbitol PTS system EIIB component: H3V22_11465; glucitol/sorbitol PTS system EIIC component: H3V22_11460.
- Sorbitol 6-phosphate <=> D-Fructose 6-phosphate. Sorbitol 6-phosphate + NAD+ <=> D-Fructose 6-phosphate + NADH + H+ (R07133, EC 1.1.1.140). Catalysed by sorbitol-6-phosphate 2-dehydrogenase: H3V22_11445.
- D-Allose 6-phosphate <=> D-Allulose 6-phosphate (R09030, EC 5.3.1.6). Catalysed by ribose 5-phosphate isomerase B: rpiB (H3V22_05540).
- D-Mannitol 1-phosphate <=> D-Fructose 6-phosphate. D-Mannitol 1-phosphate + NAD+ <=> D-Fructose 6-phosphate + NADH + H+ (R00758, EC 1.1.1.17). Catalysed by mannitol-1-phosphate 5-dehydrogenase: H3V22_10535.
- Mannitol => D-Mannitol 1-phosphate. Protein N(pi)-phospho-L-histidine + Mannitol <=> Protein histidine + D-Mannitol 1-phosphate (R02704, EC 2.7.1.197). Catalysed by mannitol PTS system EIIA component: H3V22_10540; mannitol PTS system EIICBA or EIICB component: H3V22_10550.

This pathway is Fructose and mannose metabolism - Mammaliicoccus lentus.
KEGG pathway mlen00051
Class: Metabolism > Carbohydrate metabolism
